One subsystem of Gut microbiome atlas model msp_0902, a genome-scale metabolic model of unclassified Oscillospiraceae (metagenomic species pangenome msp_0902): 14 reactions.
The model file names no subsystems; reactions are grouped by the subsystem or pathway that their identifiers have in BiGG, VMH, KEGG or MetaCyc, so a group may be only a fragment of its pathway.

- 2 5-Aminolevulinate → 2 H2O + H+ + Porphobilinogen in the cytosol. 5-Aminolevulinate hydro-lyase(adding 5-aminolevulinate and (EC 4.2.1.24), no gene assigned.
- H2O + 4 Porphobilinogen → 4 NH3 + Hydroxymethylbilane in the cytosol. Porphobilinogen ammonia-lyase (polymerizing) (EC 2.5.1.61, 4.3.1.8), no gene assigned.
- Hydroxymethylbilane ⇌ H2O + UroporphyrinogenIII in the cytosol. Hydroxymethylbilane hydro-lyase(cyclizing) (EC 4.2.1.75), no gene assigned.
- Protoporphyrin + Fe2+ → Heme + 2 H+ in the cytosol. Protoporphyrin ferro-lyase (EC 4.99.1.1), no gene assigned.
- 5-Aminolevulinate ⇌ L-Glutamate1-semialdehyde in the cytosol. (S)-4-Amino-5-oxopentanoate 4,5-aminomutase (EC 5.4.3.8), no gene assigned.
- NADPH + H+ + L-Glutamyl-tRNA-Glu ⇌ NADP + L-Glutamate1-semialdehyde + tRNA-Glu in the cytosol. L-glutamate-semialdehyde: NADP+ (EC 1.2.1.70), no gene assigned.
- ATP + L-Glutamate + H+ + tRNA-Glu → PPi + AMP + L-Glutamyl-tRNA-Glu in the cytosol. L-Glutamate:tRNA(Glu) ligase (AMP-forming) (EC 6.1.1.17, 6.1.1.24), no gene assigned.
- O2 + 2 H+ + CoproporphyrinogenIII → 2 H2O + 2 CO2 + ProtoporphyrinogenIX in the cytosol. Coproporphyrinogen:oxygen oxidoreductase(decarboxylating) (EC 1.3.3.3), no gene assigned.
- 2 S-Adenosyl-L-methionine + CoproporphyrinogenIII ⇌ 2 CO2 + 2 L-Methionine + ProtoporphyrinogenIX + 2 5'-Deoxyadenosine in the cytosol. coproporphyrinogen-III:S-adenosyl-L-methionine (EC 1.3.99.22), no gene assigned.
- H2O + alpha-Ribazole 5'-phosphate → Phosphate + H+ + alpha-Ribazole in the cytosol. alpha-ribazole 5-phosphate phosphatase (EC 3.1.3.73), no gene assigned.
- ADP + H+ + Adenosyl cobinamide phosphate → ATP + Adenosyl cobinamide in the cytosol. Adenosyl cobinamide kinase (EC 2.7.1.156), no gene assigned.
- GTP + H+ + Adenosyl cobinamide phosphate ⇌ PPi + Adenosylcobinamide-GDP in the cytosol. Adenosyl cobinamide phosphate guanyltransferase (EC 2.7.7.62), no gene assigned.
- Cobalt-precorrin 2 → 2 H+ + Co2+ + Sirohydrochlorin in the cytosol. sirohydrochlorin cobalt-lyase (EC 4.99.1.3), no gene assigned.
- GDP + H+ + Adenosyl cobinamide phosphate → GTP + Adenosyl cobinamide in the cytosol. rxn04413 (EC 2.7.1.156), no gene assigned.

Subsystem: Porphyrin and chlorophyll metabolism